A KEGG organism pathway
Organism: Bordetella parapertussis 12822 (Prokaryotes > Bacteria > Betaproteobacteria > Bordetella)
Genes are placed on KEGG's reference pathway by orthology. The organism may not use every step.

## Reaction sequence 1 (genes listed for only part of it)
1. Tetrahydrofolate <=> 5,10-Methylenetetrahydrofolate. 5,10-Methylenetetrahydrofolate + Glycine + H2O <=> Tetrahydrofolate + L-Serine (R00945, EC 2.1.2.1). Catalysed by glycine hydroxymethyltransferase: glyA (BPP0701), glyA (BPP3875).
2. 5,10-Methylenetetrahydrofolate <=> 5,10-Methenyltetrahydrofolate. 5,10-Methylenetetrahydrofolate + NADP+ <=> 5,10-Methenyltetrahydrofolate + NADPH (R01220, EC 1.5.1.5). Catalysed by methylenetetrahydrofolate dehydrogenase (NADP+) / methenyltetrahydrofolate cyclohydrolase: folD (BPP1459), folD (BPP3509).
3. 5,10-Methenyltetrahydrofolate <=> 10-Formyltetrahydrofolate. 5,10-Methenyltetrahydrofolate + H2O <=> 10-Formyltetrahydrofolate + H+ (R01655, EC 3.5.4.9). Catalysed by methylenetetrahydrofolate dehydrogenase (NADP+) / methenyltetrahydrofolate cyclohydrolase: folD.
4. 10-Formyltetrahydrofolate <=> Tetrahydrofolate. Reaction R00943. No gene is listed for this step.

## Reaction sequence 2 (genes listed for only part of it)
1. L-Methionine => S-Adenosyl-L-methionine. Orthophosphate + Diphosphate + S-Adenosyl-L-methionine <=> ATP + L-Methionine + H2O (R00177, EC 2.5.1.6). Catalysed by S-adenosylmethionine synthetase: metK (BPP0192).
2. S-Adenosyl-L-methionine => S-Adenosyl-L-homocysteine. Reaction R04858. No gene is listed for this step.
3. S-Adenosyl-L-homocysteine => L-Homocysteine. S-Adenosyl-L-homocysteine + H2O <=> Adenosine + L-Homocysteine (R00192, EC 3.13.2.1). Catalysed by adenosylhomocysteinase: acyH (BPP0195).
4. L-Serine + L-Homocysteine => L-Cystathionine. Reaction R01290. No gene is listed for this step.

## Further reactions
  5-Methyltetrahydrofolate <=> Tetrahydrofolate. 5-Methyltetrahydrofolate + L-Homocysteine <=> Tetrahydrofolate + L-Methionine (R00946, EC 2.1.1.13). Catalysed by 5-methyltetrahydrofolate--homocysteine methyltransferase: metH (BPP3983).
  Tetrahydrofolate <=> 5,10-Methylenetetrahydrofolate. [Protein]-S8-aminomethyldihydrolipoyllysine + Tetrahydrofolate <=> Dihydrolipoylprotein + 5,10-Methylenetetrahydrofolate + Ammonia (R04125, EC 2.1.2.10). Catalysed by glycine cleavage system T protein (aminomethyltransferase): gcvT (BPP0769).
  5,10-Methylenetetrahydrofolate <=> Dihydrofolate. dUMP + 5,10-Methylenetetrahydrofolate <=> Dihydrofolate + dTMP (R02101, EC 2.1.1.45). Catalysed by thymidylate synthase: BPP0787.
  Dihydrofolate <=> Tetrahydrofolate. Tetrahydrofolate + NAD+ <=> Dihydrofolate + NADH + H+ (R00936, EC 1.5.1.3). Catalysed by dihydrofolate reductase: folA (BPP0786).
  Dihydrofolate <=> Tetrahydrofolate. Tetrahydrofolate + NADP+ <=> Dihydrofolate + NADPH + H+ (R00939, EC 1.5.1.3). Catalysed by dihydrofolate reductase: folA.
  5,10-Methylenetetrahydrofolate => 5-Methyltetrahydrofolate. 5-Methyltetrahydrofolate + NAD+ <=> 5,10-Methylenetetrahydrofolate + NADH + H+ (R07168, EC 1.5.1.54). Catalysed by methylenetetrahydrofolate reductase (NADH): BPP0197.
  5,10-Methenyltetrahydrofolate => Folinic acid. Folinic acid <=> 5,10-Methenyltetrahydrofolate + H2O (R02300, EC 2.1.2.10). Catalysed by glycine cleavage system T protein (aminomethyltransferase): gcvT.
  Folinic acid => 5,10-Methenyltetrahydrofolate. ATP + Folinic acid + H+ <=> ADP + Orthophosphate + 5,10-Methenyltetrahydrofolate (R02301, EC 6.3.3.2). Catalysed by 5-formyltetrahydrofolate cyclo-ligase: BPP0201.
  5,10-Methenyltetrahydrofolate => Tetrahydrofolate. 5'-Phosphoribosylglycinamide + 5,10-Methenyltetrahydrofolate + H2O <=> 5'-Phosphoribosyl-N-formylglycinamide + Tetrahydrofolate (R04326, EC 2.1.2.2). Catalysed by phosphoribosylglycinamide formyltransferase 1: purN (BPP1986).
  10-Formyltetrahydrofolate => Tetrahydrofolate. 10-Formyltetrahydrofolate + H2O <=> Formate + Tetrahydrofolate (R00944, EC 3.5.1.10). Catalysed by formyltetrahydrofolate deformylase: purU (BPP3501), BPP3610.
  10-Formyltetrahydrofolate <=> Tetrahydrofolate. 10-Formyltetrahydrofolate + 5'-Phosphoribosylglycinamide <=> Tetrahydrofolate + 5'-Phosphoribosyl-N-formylglycinamide (R04325, EC 2.1.2.2). Catalysed by phosphoribosylglycinamide formyltransferase 1: purN.
  10-Formyltetrahydrofolate <=> Tetrahydrofolate. 10-Formyltetrahydrofolate + 1-(5'-Phosphoribosyl)-5-amino-4-imidazolecarboxamide <=> Tetrahydrofolate + 1-(5'-Phosphoribosyl)-5-formamido-4-imidazolecarboxamide (R04560, EC 2.1.2.3). Catalysed by phosphoribosylaminoimidazolecarboxamide formyltransferase / IMP cyclohydrolase: purH (BPP3566).
  Folate => Tetrahydrofolate. Tetrahydrofolate + 2 NAD+ <=> Folate + 2 NADH + 2 H+ (R00937, EC 1.5.1.3). Catalysed by dihydrofolate reductase: folA.
  Folate => Tetrahydrofolate. Tetrahydrofolate + 2 NADP+ <=> Folate + 2 NADPH + 2 H+ (R00940, EC 1.5.1.3). Catalysed by dihydrofolate reductase: folA.
  Folate <=> Dihydrofolate. Dihydrofolate + NAD+ <=> Folate + NADH + H+ (R02235, EC 1.5.1.3). Catalysed by dihydrofolate reductase: folA.
  Folate <=> Dihydrofolate. Dihydrofolate + NADP+ <=> Folate + NADPH + H+ (R02236, EC 1.5.1.3). Catalysed by dihydrofolate reductase: folA.

## Other genes on the map
  gcvP (BPP0771): glycine cleavage system P protein (glycine dehydrogenase) [K00281; EC 1.4.4.2]
  lpdA (BPP1464): dihydrolipoamide dehydrogenase [K00382; EC 1.8.1.4]
  BPP3047: putative pyridine nucleotide-disulfide oxidoreductase [K00382; EC 1.8.1.4]
  odhL (BPP3215): 2-oxoglutarate dehydrogenase complex, E3 component [K00382; EC 1.8.1.4]
  gcvH (BPP0770): glycine cleavage system H protein [K02437]

This pathway is One carbon pool by folate - Bordetella parapertussis 12822.
KEGG pathway bpa00670
Class: Metabolism > Metabolism of cofactors and vitamins

## Modules complete in this genome
  Glycine cleavage system (M00621)
